# Sulfur Metabolism (SMP0422125)

Organism: Bacteroides graminisolvens DSM 19988 = JCM 15093
Category: Metabolite Pathway / Metabolic
Propagated by homology from SMP0000939

## Description
The sulfur metabolism pathway starts in three possible ways. The first is the uptake of sulfate through an active transport reaction via a sulfate transport system containing an ATP-binding protein which hydrolyses ATP. Sulfate is converted by the sulfate adenylyltransferase enzymatic complex to adenosine phosphosulfate through the addition of adenine from a molecule of ATP, along with one phosphate group. Adenosine phosphosulfate is further converted to phoaphoadenosine phosphosulfate through an ATP hydrolysis and dehydrogenation reaction by the adenylyl-sulfate kinase. Phoaphoadenosine phosphosulfate is finally dehydrogenated and converted to sulfite by phosphoadenosine phosphosulfate reductase. This reaction requires magnesium, and adenosine 3',5'-diphosphate is the bi-product. A thioredoxin is also oxidized. Sulfite can also be produced from the dehydrogenation of cyanide along with the conversion of thiosulfate to thiocyanate by the thiosulfate sulfurtransferase enzymatic complex. Sulfite next undergoes a series of reactions that lead to the production of pyruvic acid, which is a precursor for pathways such as gluconeogenesis. The first reaction in this series is the conversion of sulfite to hydrogen sulfide through hygrogenation and the deoxygenation of sulfite to form a water molecule. The reaction is catalyzed by the sulfite reductase [NADPH] flavoprotein alpha and beta components. Siroheme, 4Fe-4S, flavin mononucleotide, and FAD function as cofactors or prosthetic groups. Hydrogen sulfide next undergoes dehydrogenation in a reversible reaction to form L-Cysteine and acetic acid, via the cysteine synthase complex and the coenzyme pyridoxal 5'-phosphate. L-Cysteine is dehydrogenated and converted to 2-aminoacrylic acid (a bronsted acid) and hydrogen sulfide(which may be reused) by a larger enzymatic complex composed of cysteine synthase A/B, protein malY, cystathionine-β-lyase, and tryptophanase, along with the coenzyme pyridoxal 5'-phosphate. 2-aminoacrylic acid isomerizes to 2-iminopropanoate, which along with a water molecule and a hydrogen ion is lastly converted to pyruvic acid and ammonium in a spontaneous fashion. The second possible initial starting point for sulfur metabolism is the import of taurine(an alternate sulfur source) into the cytoplasm via the taurine ABC transporter complex. Taurine, oxoglutaric acid, and oxygen are converted to sulfite by the alpha-ketoglutarate-dependent taurine dioxygenase. Carbon dioxide, succinic acid, and aminoacetaldehyde are bi-products of this reaction. Sulfite next enters pyruvic acid synthesis as already described. The third variant of sulfur metabolism starts with the import of an alkyl sulfate into the cytoplasm via an aliphatic sulfonate ABC transporter complex which hydrolyses ATP. The alkyl sulfate is dehydrogenated and along with oxygen is converted to sulfite and an aldehyde by the FMNH2-dependent alkanesulfonate monooxygenase enzyme. Water and flavin mononucleotide(which is used in a subsequent reaction as a prosthetic group) are also produced. Sulfite is next converted to pyruvic acid by the process already described.

## Compounds and other labels in the diagram
2-Aminoacrylic acid; 2-iminopropanoate; 4Fe-4S; ABC Transporter; Acetic acid; Acetylhomoserine; Adenosine 3',5'-diphosphate; Adenosine phosphosulfate; alkylsulfonate; Aminoacetaldehyde; Ammonium; an aldehyde; Cyanide; FAD; Flavin Mononucleotide; FMNH2; Glycine; Hydrogen sulfide; L-Cysteine; Magnesium; NADP; NADPH; O-Acetylserine; oxidized thioredoxin ; Oxoglutaric acid; Phosphoadenosine phosphosulfate; Protein; Pyridoxal 5'-phosphate; Pyruvic acid; reduced thioredoxin; Siroheme; Succinic acid; Sulfate; Sulfite; Taurine; Thiocyanate; Thiosulfate

## Reactions among these elements
1. 2-Aminoacrylic acid => 2-iminopropanoate
2. 2-iminopropanoate + Water + Hydrogen Ion => Ammonium + Pyruvic acid
3. O-Acetylserine + Hydrogen sulfide => Hydrogen Ion + Acetic acid + L-Cysteine; enzyme: cysteine synthase
4. O-Acetylserine => Hydrogen Ion + Acetic acid + L-Cysteine; enzyme: cysteine synthase